1D-myo-inositol hexakisphosphate biosynthesis I (from Ins(1,4,5)P3) in Chlorella ohadii
Subsystem of Chlorella Ohadii GEM (fayazsoleymani/c_ohadii_GEM), a genome-scale metabolic model of Chlorella ohadii. It holds 4 reactions and 2 genes.
The model file names no subsystems; reactions are grouped by the subsystem or pathway that their identifiers have in BiGG, VMH, KEGG or MetaCyc, so a group may be only a fragment of its pathway.

reaction | equation | compartment | EC | gene rule | PMID
RXN-7184: inositol-1,3,4,5-tetrakisphosphate 6-kinase;myo-inositol-1,3,4,5-tetrakisphosphate 6-kinase | D-myo-inositol (1,3,4,5)-tetrakisphosphate [cytoplasm] + ATP [cytoplasm] + 2.32589e-05 prot_KAI7839314.1 [0] -> D-myo-inositol 1,3,4,5,6-pentakisphosphate [cytoplasm] + H+ [cytoplasm] + ADP [cytoplasm] | several | 2.7.1.151 | KAI7844711.1 | -
RXN-7163: inositol-1,3,4,5,6-pentakisphosphate 2-kinase;D-myo-inositol (1,3,4,5,6)-pentakisphosphate 2-kinase;Ins(1,3,4,5,6)P5 2-kinase | D-myo-inositol 1,3,4,5,6-pentakisphosphate [cytoplasm] + ATP [cytoplasm] + 6.68569e-05 prot_KAI7837626.1 [0] -> phytate [cytoplasm] + H+ [cytoplasm] + ADP [cytoplasm] | several | 2.7.1.158 | KAI7841620.1 | -
2.7.1.151-RXN: myo-inositol-1,4,5-trisphosphate 6-kinase | D-myo-inositol (1,4,5)-trisphosphate [cytoplasm] + ATP [cytoplasm] + 2.39617e-05 prot_KAI7842723.1 [0] -> D-myo-inositol (1,4,5,6)-tetrakisphosphate [cytoplasm] + H+ [cytoplasm] + ADP [cytoplasm] | several | 2.7.1.151 | KAI7844711.1 | -
RXN-7162: myo-inositol-1,4,5,6-tetrakrisphosphate 3-kinase;myo-inositol (1,4,5,6)-tetrakisphosphate 3-phosphatase;myo-inositol-1,4,5,6-tetratrisphosphate 3-kinase;inositol-1,4,5,6-tetrakisphosphate 3-kinase | D-myo-inositol (1,4,5,6)-tetrakisphosphate [cytoplasm] + ATP [cytoplasm] + 2.32589e-05 prot_KAI7837626.1 [0] -> D-myo-inositol 1,3,4,5,6-pentakisphosphate [cytoplasm] + H+ [cytoplasm] + ADP [cytoplasm] | several | 2.7.1.151 | KAI7844711.1 | -